Regulon: Traes_7DS_FE8BC1125 targets (part 8 of 8)
Species: Triticum aestivum
Database: PlantRegMap

Genes with the motif in their promoter, continued:
Traes_6DS_548140E5A, Traes_6DS_5956D7517, Traes_6DS_5C511E88A, Traes_6DS_5CD55B199, Traes_6DS_5D692576D, Traes_6DS_60FD782AC, Traes_6DS_631530355, Traes_6DS_6975B51071, Traes_6DS_6C2C902AB, Traes_6DS_6E6C08922, Traes_6DS_6FA3F6ED2, Traes_6DS_722D920AF, Traes_6DS_7579F00DA, Traes_6DS_77038429A, Traes_6DS_773E12B84, Traes_6DS_780824F8F, Traes_6DS_7CDD864C9, Traes_6DS_7FD5605BF, Traes_6DS_8256EE3C5, Traes_6DS_82C5378A6, Traes_6DS_8436285E5, Traes_6DS_850F8193A, Traes_6DS_863EF220D, Traes_6DS_880F7228F, Traes_6DS_89224B2D5,
Traes_6DS_8D580A93D, Traes_6DS_8ECFF401E, Traes_6DS_92E3C3B7E, Traes_6DS_98BC34937, Traes_6DS_9B131DF5D, Traes_6DS_9BBDCC9F7, Traes_6DS_9D020ACD1, Traes_6DS_A4316050C, Traes_6DS_A8909D8E0, Traes_6DS_AA14DE460, Traes_6DS_AB999987D, Traes_6DS_ABE5AD567, Traes_6DS_AFAE5B1B6, Traes_6DS_B069D486F, Traes_6DS_B48FC3CC1, Traes_6DS_B6E53FECE, Traes_6DS_B7BE8536D, Traes_6DS_B9370DB9A, Traes_6DS_BA6DAAB14, Traes_6DS_BBF9D74E5, Traes_6DS_BC39F2DDC, Traes_6DS_BCE24BE99, Traes_6DS_BE8B5E56D, Traes_6DS_C04E71D8F, Traes_6DS_C2282AFF4,
Traes_6DS_C7C1FFE0C, Traes_6DS_C858983B7, Traes_6DS_C9398DB9C, Traes_6DS_C9D764516, Traes_6DS_CA329F2F6, Traes_6DS_CA4C01DEF, Traes_6DS_D0075B3DA, Traes_6DS_D5C607D6F, Traes_6DS_D6BCCC426, Traes_6DS_D6EEC8931, Traes_6DS_D6F9F10D8, Traes_6DS_DC55B169F, Traes_6DS_DC698DBA3, Traes_6DS_DD234B116, Traes_6DS_DD6B95949, Traes_6DS_DEF2E0AA7, Traes_6DS_DF4C76175, Traes_6DS_DF702DB91, Traes_6DS_E0A326AEE, Traes_6DS_E43F14117, Traes_6DS_E657068B0, Traes_6DS_E72E5DE3F, Traes_6DS_EDC58F790, Traes_6DS_EEB8BBB6B, Traes_6DS_EFEBC476A,
Traes_6DS_F27ABC4B6, Traes_6DS_F552896E4, Traes_6DS_F5534777D, Traes_6DS_F65A5FD04, Traes_6DS_F6D0C7D5E, Traes_6DS_F765D4B5E, Traes_6DS_F92B11C41, Traes_6DS_F95C12EBB, Traes_6DS_FBB487C2F, Traes_6DS_FD90D1145, Traes_7AL_003D25202, Traes_7AL_0123136B8, Traes_7AL_017D12BD4, Traes_7AL_04C7DF2DE, Traes_7AL_071BD4025, Traes_7AL_0969B1A46, Traes_7AL_09A36AAE41, Traes_7AL_0A6CD0C9D, Traes_7AL_0B3DF1930, Traes_7AL_0BC1C3E70, Traes_7AL_0BCF482E8, Traes_7AL_0C1A06009, Traes_7AL_0D6795125, Traes_7AL_0E9D7C1C8, Traes_7AL_0F3FF2D5C,
Traes_7AL_0F704586B, Traes_7AL_11A1B8B40, Traes_7AL_12B79D25B, Traes_7AL_13587A663, Traes_7AL_1522CB55B, Traes_7AL_1577D17EF, Traes_7AL_16CAC66ED, Traes_7AL_1784D5698, Traes_7AL_1A107CA07, Traes_7AL_1D58F8C34, Traes_7AL_219572879, Traes_7AL_21A57AB64, Traes_7AL_279D89820, Traes_7AL_298529EB9, Traes_7AL_29FDD0019, Traes_7AL_2A96412C6, Traes_7AL_2BD8D3641, Traes_7AL_33337F310, Traes_7AL_3494CBFFA, Traes_7AL_351579C24, Traes_7AL_353A69D0F, Traes_7AL_3AFCA31C5, Traes_7AL_3EBEF985E, Traes_7AL_3FCCB8565, Traes_7AL_40DAF2B14,
Traes_7AL_41A757396, Traes_7AL_42231E70D, Traes_7AL_439BD4406, Traes_7AL_46F73E667, Traes_7AL_4842B84BF, Traes_7AL_4A518CDE1, Traes_7AL_4BCF848F9, Traes_7AL_4E68C2154, Traes_7AL_4F267DBCF, Traes_7AL_4F6E02275, Traes_7AL_50C6E1770, Traes_7AL_518330B7E, Traes_7AL_52779A5E2, Traes_7AL_539D1AF6C, Traes_7AL_57E2DD702, Traes_7AL_57F1CCAF1, Traes_7AL_58429010B, Traes_7AL_58B05A8B2, Traes_7AL_5AD2BD98D, Traes_7AL_5B57EF9FC, Traes_7AL_5BBAC2C7D, Traes_7AL_5D6B7BFCB, Traes_7AL_5E1320A2B, Traes_7AL_5FDCF3E64, Traes_7AL_628A69311,
Traes_7AL_64AB34B7F, Traes_7AL_680529DB6, Traes_7AL_6D1591847, Traes_7AL_6ED296411, Traes_7AL_71E2543AD, Traes_7AL_73FE321EC, Traes_7AL_78100D515, Traes_7AL_7838263C4, Traes_7AL_79BD1A06C, Traes_7AL_7B5BA5BB3, Traes_7AL_7C3AF19DC, Traes_7AL_7C99238B0, Traes_7AL_7D1D623E1, Traes_7AL_7D1D623E11, Traes_7AL_7FFADE56C, Traes_7AL_800678DE5, Traes_7AL_80F80A60B, Traes_7AL_82A50BB4C, Traes_7AL_82AF58D4C, Traes_7AL_8457AD788, Traes_7AL_89E0BA362, Traes_7AL_8F5339EAC, Traes_7AL_9026A429E, Traes_7AL_90527641D, Traes_7AL_9224302A9,
Traes_7AL_933AEC01A, Traes_7AL_93E7357A9, Traes_7AL_94488B0FD, Traes_7AL_947AC5C08, Traes_7AL_955F54182, Traes_7AL_96CB5FD83, Traes_7AL_9C5630A4A, Traes_7AL_9E45828B0, Traes_7AL_A28445E0B, Traes_7AL_A647529F4, Traes_7AL_A701098F8, Traes_7AL_ADBB39E9C, Traes_7AL_AEBB933C5, Traes_7AL_AEC178775, Traes_7AL_B000BC0DD, Traes_7AL_B0D69806F, Traes_7AL_B3119AFE5, Traes_7AL_B3856EBB0, Traes_7AL_B4B7488A51, Traes_7AL_B58112C48, Traes_7AL_B5E182FD6, Traes_7AL_B88F6A3D3, Traes_7AL_BC824A3C3, Traes_7AL_BCF21E37C, Traes_7AL_BDEB86933,
Traes_7AL_BF6FD97DA, Traes_7AL_BFBB2AD1E, Traes_7AL_C0D018B9D, Traes_7AL_C43151DC4, Traes_7AL_C7A773DAB, Traes_7AL_C817A0712, Traes_7AL_C8548A225, Traes_7AL_CBE99239D, Traes_7AL_CF3BB8FFD, Traes_7AL_D0075B3DA, Traes_7AL_D0075B3DA1, Traes_7AL_D0C817957, Traes_7AL_D7686F2CF, Traes_7AL_D88450A3C, Traes_7AL_D899C2E0A, Traes_7AL_D94EE789C, Traes_7AL_DDB77B9FF, Traes_7AL_DF4C761751, Traes_7AL_DF5F14B2B, Traes_7AL_DFB988FBA, Traes_7AL_E117E4F88, Traes_7AL_E13C2918B, Traes_7AL_E22C75A0B, Traes_7AL_E577F79A9, Traes_7AL_E94CB88E0,
Traes_7AL_E977998C3, Traes_7AL_EC45CD21D, Traes_7AL_ED205638C, Traes_7AL_EEB8BBB6B, Traes_7AL_EFD897AFC, Traes_7AL_F127EB185, Traes_7AL_F36D340F4, Traes_7AL_F3DE370E2, Traes_7AL_F507A9C43, Traes_7AL_F5534777D, Traes_7AL_F67D8339A, Traes_7AL_F959F4117, Traes_7AL_F9E72D016, Traes_7AL_FB86BD67D, Traes_7AL_FDE2EA258, Traes_7AL_FEC46E9BC, Traes_7AL_FEF311A79, Traes_7AS_036C88C98, Traes_7AS_069A1FA77, Traes_7AS_0736D3670, Traes_7AS_074D242E21, Traes_7AS_07948E1ED, Traes_7AS_0A263DD1D, Traes_7AS_0C70395CB, Traes_7AS_0CD3B69E7,
Traes_7AS_0D2D3DA10, Traes_7AS_0EE9940971, Traes_7AS_0F15B8F76, Traes_7AS_0F87AEFB8, Traes_7AS_11F504340, Traes_7AS_1236984B4, Traes_7AS_1380D4B05, Traes_7AS_13B014806, Traes_7AS_16B7FF7D4, Traes_7AS_184BC3D8D, Traes_7AS_185E3E15E, Traes_7AS_18CC870A7, Traes_7AS_1CD855FA6, Traes_7AS_1D7F57FB9, Traes_7AS_1FF425026, Traes_7AS_21C07E720, Traes_7AS_2B9971F44, Traes_7AS_310351041, Traes_7AS_38F4D18AC, Traes_7AS_3B66B513A, Traes_7AS_3B8CB5283, Traes_7AS_3C1208141, Traes_7AS_3F82E8FAB, Traes_7AS_408C3E0F7, Traes_7AS_44B1D65E6,
Traes_7AS_48E294724, Traes_7AS_49CD90B241, Traes_7AS_4C254E892, Traes_7AS_4D0A6A5A0, Traes_7AS_4DE0F499E, Traes_7AS_4E245584B, Traes_7AS_4EC7D579E, Traes_7AS_4F591C7F1, Traes_7AS_502F489FC, Traes_7AS_53205DD8F, Traes_7AS_53CE24B31, Traes_7AS_55FA7A91F, Traes_7AS_587090D93, Traes_7AS_5AA8F2F37, Traes_7AS_5D70E133C, Traes_7AS_5E5DB8DA4, Traes_7AS_61CBE720C, Traes_7AS_6398221B7, Traes_7AS_6BEA5CC4A, Traes_7AS_6C7117175, Traes_7AS_6D3C580F7, Traes_7AS_6FBCCA079, Traes_7AS_714D2116D, Traes_7AS_71B4C13A6, Traes_7AS_7232546E1,
Traes_7AS_732FDB7F5, Traes_7AS_73BC102D3, Traes_7AS_73D26354E, Traes_7AS_747D44D06, Traes_7AS_778F86CFE, Traes_7AS_7A7A0CF5B, Traes_7AS_7C9049D8B, Traes_7AS_7D84AE46E, Traes_7AS_7F6FE208E, Traes_7AS_8336BE8C1, Traes_7AS_85178E0D7, Traes_7AS_86D1B6516, Traes_7AS_87F396D76, Traes_7AS_8B597524D, Traes_7AS_8E2CE95AF, Traes_7AS_8ED861ED7, Traes_7AS_8F857B63B, Traes_7AS_9026A429E, Traes_7AS_942B68A6E, Traes_7AS_95E09D2FF, Traes_7AS_95F4E4729, Traes_7AS_961F1236B, Traes_7AS_98751AC12, Traes_7AS_9EA289C71, Traes_7AS_A05CA5802,
Traes_7AS_A35FE54E4, Traes_7AS_A627A1085, Traes_7AS_A73083B53, Traes_7AS_A7B19B38F, Traes_7AS_A84ABE6EF, Traes_7AS_AA419BB2C, Traes_7AS_AA979052D, Traes_7AS_AB79DF210, Traes_7AS_AC1EE309F, Traes_7AS_ADA694FCE, Traes_7AS_AF7434175, Traes_7AS_B10376E93, Traes_7AS_B6140CC4C, Traes_7AS_B6ADF4159, Traes_7AS_B71C74E86, Traes_7AS_BBAE2DBBD, Traes_7AS_BBD75E353, Traes_7AS_BC3927933, Traes_7AS_BD89877A1, Traes_7AS_BDBF114CB, Traes_7AS_BE52E3BE3, Traes_7AS_BEA6C0FBA, Traes_7AS_BF53B27BB, Traes_7AS_C25A349A9, Traes_7AS_C3138D7E5,
Traes_7AS_C3ACB11EF, Traes_7AS_C4FDA6A2B, Traes_7AS_C7023CC03, Traes_7AS_C71DF6DE5, Traes_7AS_C9389826E, Traes_7AS_C9C8CB3B2, Traes_7AS_CB673ED0C, Traes_7AS_CC1A823C5, Traes_7AS_CC337803A, Traes_7AS_CC60C4F3C, Traes_7AS_CE70A891F, Traes_7AS_CE8C1655D, Traes_7AS_CFAF9635F, Traes_7AS_D0075B3DA, Traes_7AS_D0075B3DA1, Traes_7AS_D09F0C912, Traes_7AS_D0F09DDA6, Traes_7AS_D1F07CD6B, Traes_7AS_D395DB0F6, Traes_7AS_D82E350BA, Traes_7AS_D90A9DFAD, Traes_7AS_D99459685, Traes_7AS_D9EC114FE, Traes_7AS_DA62D0E7F1, Traes_7AS_DD83489CE,
Traes_7AS_DECB8080D, Traes_7AS_DF1A913B7, Traes_7AS_DF4C76175, Traes_7AS_DFAF9B882, Traes_7AS_E13038BA8, Traes_7AS_E8E92285C, Traes_7AS_ECE4D9470, Traes_7AS_ECE4D94701, Traes_7AS_ECE4D94702, Traes_7AS_EE36B7828, Traes_7AS_EE36B78281, Traes_7AS_EF3448F91, Traes_7AS_EFD173FDB, Traes_7AS_F04C59041, Traes_7AS_F2141DA9B, Traes_7AS_F35471900, Traes_7AS_F4277987D, Traes_7AS_F4286E9E7, Traes_7AS_F4E9E380A, Traes_7AS_F6548D955, Traes_7AS_F69BFB93E, Traes_7AS_F7BA8C654, Traes_7AS_FAC84FE90, Traes_7AS_FBD1B7831, Traes_7AS_FCA03D0CB,
Traes_7BL_00EB63C30, Traes_7BL_0258A9A33, Traes_7BL_073BCFF66, Traes_7BL_07C4E8081, Traes_7BL_07CB426B4, Traes_7BL_089B1D980, Traes_7BL_08D9261DD, Traes_7BL_09E7513CB, Traes_7BL_0CD3BD38C, Traes_7BL_0D3422654, Traes_7BL_0D3B2A96A, Traes_7BL_0D9074A7E, Traes_7BL_130AC7E65, Traes_7BL_1471223B1, Traes_7BL_14B48C8B2, Traes_7BL_162F84907, Traes_7BL_164D66AFF, Traes_7BL_1B45C352B, Traes_7BL_1C18C43B2, Traes_7BL_1D6D349D2, Traes_7BL_1EF051BA2, Traes_7BL_25381F605, Traes_7BL_263AE27EC, Traes_7BL_26A3CC41D, Traes_7BL_27A1537FC,
Traes_7BL_28C34BF1C, Traes_7BL_29373F438, Traes_7BL_2A04446D8, Traes_7BL_2AB6A85CF, Traes_7BL_2E6C4A058, Traes_7BL_370EE6929, Traes_7BL_3B3D9DE32, Traes_7BL_3D33964D9, Traes_7BL_3E835E665, Traes_7BL_43CA049F0, Traes_7BL_44E57A5D5, Traes_7BL_455C22003, Traes_7BL_4B0B7464C, Traes_7BL_51D704A3D1, Traes_7BL_5261694FC, Traes_7BL_52978362C, Traes_7BL_52978362C1, Traes_7BL_530E9D756, Traes_7BL_530E9D7561, Traes_7BL_5506B56C0, Traes_7BL_562426A67, Traes_7BL_56B80DB6F, Traes_7BL_577C66BB8, Traes_7BL_577C66BB81, Traes_7BL_59E4C08CD,
Traes_7BL_5CF0667F3, Traes_7BL_5D7135D39, Traes_7BL_5E16054F2, Traes_7BL_6097E6ADE, Traes_7BL_625A8BE25, Traes_7BL_6279CEDF3, Traes_7BL_647E4ADCD, Traes_7BL_64B1D1CF7, Traes_7BL_65036A04D, Traes_7BL_660FFDCE2, Traes_7BL_661B177B5, Traes_7BL_681D33525, Traes_7BL_69CD9E49D, Traes_7BL_6BF6F7D3C, Traes_7BL_6E9F300D7, Traes_7BL_6EAAD1A2B, Traes_7BL_6EF469A1F, Traes_7BL_722D2FCC5, Traes_7BL_7326D22A6, Traes_7BL_73E7653F7, Traes_7BL_758FFC2CB, Traes_7BL_7C0A6AB48, Traes_7BL_7C90B7B93, Traes_7BL_7CEBE28DB, Traes_7BL_7E8BDC838,
Traes_7BL_7EC0474EE, Traes_7BL_8095B66EC, Traes_7BL_8296F66D2, Traes_7BL_835DDC81F, Traes_7BL_86A81EEAA, Traes_7BL_86BB5C61E, Traes_7BL_8A5D12EE1, Traes_7BL_8B3B8967D, Traes_7BL_8CEC8F99B, Traes_7BL_9145F70B2, Traes_7BL_924818FE1, Traes_7BL_96EB66FE0, Traes_7BL_97526A990, Traes_7BL_979C4A803, Traes_7BL_97ADB0D8A, Traes_7BL_9E0C07FA9, Traes_7BL_9ED230790, Traes_7BL_9EF41181D, Traes_7BL_9FBB80E77, Traes_7BL_9FED7F55E, Traes_7BL_A13ED4AD8, Traes_7BL_A46F1A830, Traes_7BL_A49105E19, Traes_7BL_A4BE6BD10, Traes_7BL_A7120C76A,
Traes_7BL_AC42B629B, Traes_7BL_ADA1620CB, Traes_7BL_AE0BEF1BE, Traes_7BL_AEA8574A0, Traes_7BL_AEE3C83EC, Traes_7BL_AF3A8F717, Traes_7BL_B2A49BB30, Traes_7BL_B5491A48C, Traes_7BL_B553952F5, Traes_7BL_B82FBB380, Traes_7BL_B8DC00AAD, Traes_7BL_B91111BD7, Traes_7BL_BC0299E27, Traes_7BL_C09CECD07, Traes_7BL_C1D31B013, Traes_7BL_C7C7E06B6, Traes_7BL_CA4C347E1, Traes_7BL_CEA4A206A, Traes_7BL_D29452667, Traes_7BL_D5BBB846B, Traes_7BL_D5D98306F, Traes_7BL_D87173034, Traes_7BL_D87D10E08, Traes_7BL_DB63BE351, Traes_7BL_DBE5F112F,
Traes_7BL_DDF2C3B92, Traes_7BL_DF2AAE1DE, Traes_7BL_DF38319C3, Traes_7BL_DF4C76175, Traes_7BL_DF6FB3A22, Traes_7BL_E06D2A606, Traes_7BL_E7E9AC806, Traes_7BL_E8D5F3A5E, Traes_7BL_E95737691, Traes_7BL_EB1DCAB4B, Traes_7BL_ED67FAE97, Traes_7BL_EDE0B195F, Traes_7BL_EE72D8712, Traes_7BL_EEB8BBB6B, Traes_7BL_F01C92FC7, Traes_7BL_F26F114FB, Traes_7BL_F500374D7, Traes_7BL_F5B6736D0, Traes_7BL_F5F8999DD, Traes_7BL_F6DB20F2C, Traes_7BL_F7B83E885, Traes_7BL_FC1ECF714, Traes_7BL_FC6669130, Traes_7BL_FE64A353D, Traes_7BL_FF177DF09,
Traes_7BS_0000A4716, Traes_7BS_01AA7E64C, Traes_7BS_0574C3A77, Traes_7BS_06E40320A, Traes_7BS_08603B02C, Traes_7BS_08B43100C, Traes_7BS_09B890DD6, Traes_7BS_0B1F58B15, Traes_7BS_0B7C600F6, Traes_7BS_170A2F4BB, Traes_7BS_17C8D2707, Traes_7BS_1CBF2C876, Traes_7BS_1DCCDE746, Traes_7BS_226FC9E55, Traes_7BS_309A845E5, Traes_7BS_343947775, Traes_7BS_3740E6D9E, Traes_7BS_3828E5630, Traes_7BS_39A9F4AEC, Traes_7BS_3C649CF2D, Traes_7BS_41F9A9E22, Traes_7BS_42F8A57EA, Traes_7BS_467A38C59, Traes_7BS_4A7C5EBCB, Traes_7BS_4B3521967,
Traes_7BS_4F13F8218, Traes_7BS_4F3FBCDA2, Traes_7BS_512DAD90D, Traes_7BS_56872E70C, Traes_7BS_570A7BB8B, Traes_7BS_5781FD481, Traes_7BS_601EE7219, Traes_7BS_625C86A8F, Traes_7BS_66B36AA9F, Traes_7BS_67ACAF7F4, Traes_7BS_6EBE7C904, Traes_7BS_70611D48F, Traes_7BS_710049DFE, Traes_7BS_72BCF8545, Traes_7BS_79EDF3A711, Traes_7BS_7A59106A7, Traes_7BS_828CB7CE0, Traes_7BS_88355561A, Traes_7BS_8879067DE, Traes_7BS_89CB673E1, Traes_7BS_931CA4C50, Traes_7BS_95333C551, Traes_7BS_9976364E3, Traes_7BS_9979959F8, Traes_7BS_9D1E05CB7,
Traes_7BS_9DD2E33F8, Traes_7BS_9EB0AD253, Traes_7BS_A0B8020BA, Traes_7BS_A29FA292F, Traes_7BS_A4A08405B, Traes_7BS_A9A674240, Traes_7BS_A9B8E9146, Traes_7BS_AA539F8C6, Traes_7BS_AE28AAEF5, Traes_7BS_AF2D07B3C, Traes_7BS_AFA3E4C97, Traes_7BS_B415C3CF2, Traes_7BS_B7908599E, Traes_7BS_BA1111780, Traes_7BS_BBAAFD6EB, Traes_7BS_BDFACE12B, Traes_7BS_BDFAE00E7, Traes_7BS_BFA4F9A4A, Traes_7BS_C1511B041, Traes_7BS_C225A7BA3, Traes_7BS_CA543D479, Traes_7BS_CACE095C1, Traes_7BS_CDBA91DCE, Traes_7BS_CDEE0EB7C, Traes_7BS_CE2FC50E8,
Traes_7BS_CF3224FD0, Traes_7BS_CFB37EE49, Traes_7BS_D06FBE7BF, Traes_7BS_D3E627D04, Traes_7BS_D48ECD082, Traes_7BS_D7D0BE963, Traes_7BS_D8A3A6004, Traes_7BS_DDA39EAFE, Traes_7BS_E02DEC947, Traes_7BS_E3BDDBFEF, Traes_7BS_E45B4B702, Traes_7BS_E4E0546B0, Traes_7BS_E6D872C77, Traes_7BS_E9426AD07, Traes_7BS_EAE730C3D, Traes_7BS_EB50DB903, Traes_7BS_EF4095248, Traes_7BS_F1BCCB8D3, Traes_7BS_F209296D4, Traes_7BS_F2120E44E, Traes_7BS_F3F4A8B2A, Traes_7BS_F44A273F8, Traes_7BS_F4F29E103, Traes_7BS_F5DA84E4F, Traes_7BS_FD25753C1,
Traes_7BS_FD4D967E5, Traes_7DL_01350E267, Traes_7DL_015FBEE0C, Traes_7DL_03D001446, Traes_7DL_04127E6DC, Traes_7DL_04AD2C527, Traes_7DL_04B15129D, Traes_7DL_067B618A0, Traes_7DL_08A87580D, Traes_7DL_0C30816CF, Traes_7DL_0D3CC900F, Traes_7DL_0FFDD50EE, Traes_7DL_101A9F756, Traes_7DL_11C20FC1B, Traes_7DL_130C5A8DC, Traes_7DL_147B3AD74, Traes_7DL_15F7E3646, Traes_7DL_1654C8A74, Traes_7DL_1802ADCFA, Traes_7DL_1913741A8, Traes_7DL_1AD9A3E8D, Traes_7DL_1C33E7915, Traes_7DL_1C864D382, Traes_7DL_1D232C2D7, Traes_7DL_2058A21B2,
Traes_7DL_20EC9096A, Traes_7DL_217C3CE9E, Traes_7DL_21A260D0C, Traes_7DL_23DFC3DAE, Traes_7DL_26A2F4353, Traes_7DL_27519AB2B, Traes_7DL_27FDC0FC6, Traes_7DL_287C054DC, Traes_7DL_294A7E1DB, Traes_7DL_2B097FCAB, Traes_7DL_2BE8008C3, Traes_7DL_2BF5ECDD8, Traes_7DL_2D8356B05, Traes_7DL_2DEB485C7, Traes_7DL_2F3D6BC0E, Traes_7DL_2F52DA66F, Traes_7DL_2FB89480C, Traes_7DL_2FF9DD632, Traes_7DL_31110102C, Traes_7DL_3111E3A31, Traes_7DL_32AC0405A, Traes_7DL_3640B95AB, Traes_7DL_367AFF15F, Traes_7DL_385BBE1CF, Traes_7DL_39862BF80,
Traes_7DL_3D60D40F5, Traes_7DL_3D7E91E2B, Traes_7DL_42AF7E6A3, Traes_7DL_439CC6EA0, Traes_7DL_439F5CB72, Traes_7DL_45EB0785F, Traes_7DL_46A4DB1C5, Traes_7DL_484C46187, Traes_7DL_48E0ED261, Traes_7DL_4DAF6ADBB, Traes_7DL_4EE96F658, Traes_7DL_4F6AF3237, Traes_7DL_501D8E0AB, Traes_7DL_50ED7AFF4, Traes_7DL_5120D3FE2, Traes_7DL_51CBD6D531, Traes_7DL_538583735, Traes_7DL_561ABA396, Traes_7DL_5740935BB, Traes_7DL_5968FA56C, Traes_7DL_5B4B21BA0, Traes_7DL_5B940CE74, Traes_7DL_5BA698633, Traes_7DL_5DF358135, Traes_7DL_5F3370347,
Traes_7DL_5F33703471, Traes_7DL_5F89268B5, Traes_7DL_60DE124DB, Traes_7DL_61466B22F, Traes_7DL_61CD835C4, Traes_7DL_62ED0C2D9, Traes_7DL_6599172BA, Traes_7DL_66AD9FDA9, Traes_7DL_67A7A5859, Traes_7DL_67FF12B6A, Traes_7DL_6BB8AD350, Traes_7DL_6D797FC98, Traes_7DL_6D797FC981, Traes_7DL_70490C1C2, Traes_7DL_705BA7CDD, Traes_7DL_7122E546D, Traes_7DL_71B9E87E0, Traes_7DL_72C3B94AA, Traes_7DL_7343AC1AB, Traes_7DL_7511EEEC2, Traes_7DL_775CC778D, Traes_7DL_78C965EF5, Traes_7DL_796CB5065, Traes_7DL_7ABC73DEF, Traes_7DL_7AC725D12,
Traes_7DL_7AE190BDE, Traes_7DL_7AE69C1ED, Traes_7DL_7B0ABD21E, Traes_7DL_7CAF8712F, Traes_7DL_809C60465, Traes_7DL_8146A9A21, Traes_7DL_81F1AE713, Traes_7DL_83767DD94, Traes_7DL_858406AD4, Traes_7DL_85FEF82C0, Traes_7DL_883CB0B5B, Traes_7DL_8A9E7B85C, Traes_7DL_8AC1ACA75, Traes_7DL_8AE9DEFCD, Traes_7DL_8C38F134B, Traes_7DL_8D5704082, Traes_7DL_8F36D5846, Traes_7DL_9026A429E, Traes_7DL_909A826A5, Traes_7DL_9100E37EC, Traes_7DL_91E866850, Traes_7DL_9665F0706, Traes_7DL_973A33763, Traes_7DL_976FAF094, Traes_7DL_977C0BE43,
Traes_7DL_97DA08203, Traes_7DL_9834C4532, Traes_7DL_9A5183D4A, Traes_7DL_9CB5956DB, Traes_7DL_9D93324B5, Traes_7DL_9F0AD190A, Traes_7DL_A027B5961, Traes_7DL_A09E2790F, Traes_7DL_A360BDA1E, Traes_7DL_A63D6D3E2, Traes_7DL_A6474D4D5, Traes_7DL_A7A759033, Traes_7DL_AD4395F8F, Traes_7DL_AD6EAD1A6, Traes_7DL_AD6EAD1A61, Traes_7DL_AD8F90F24, Traes_7DL_ADFCB28B3, Traes_7DL_AE908DFB1, Traes_7DL_B228E9EA8, Traes_7DL_B26E341BE, Traes_7DL_B3F28F4C5, Traes_7DL_B446D4CC6, Traes_7DL_B58E2F317, Traes_7DL_B6A422045, Traes_7DL_B9C7A26FD,
Traes_7DL_BA8753E99, Traes_7DL_BAB6680DD, Traes_7DL_BAD896BB0, Traes_7DL_BB0D13E1D, Traes_7DL_BB8F44D7A, Traes_7DL_BDE14D8F9, Traes_7DL_BDF73211C, Traes_7DL_BED1270C4, Traes_7DL_BF855D6F9, Traes_7DL_BFADB408C, Traes_7DL_BFD3AB7EA, Traes_7DL_C104E3D30, Traes_7DL_C351A98B2, Traes_7DL_C54D10538, Traes_7DL_C5BA0EF55, Traes_7DL_C5D3B7775, Traes_7DL_C6F8B7DBB, Traes_7DL_C74CE92CC, Traes_7DL_C89614A4D, Traes_7DL_C8D6626D6, Traes_7DL_C9F7DA32F, Traes_7DL_CC24359CE, Traes_7DL_CE35802A0, Traes_7DL_CFBA812CB, Traes_7DL_D0075B3DA,
Traes_7DL_D05DA373C, Traes_7DL_D19D5E59C, Traes_7DL_D2014BC3D, Traes_7DL_D282D3A90, Traes_7DL_D4A9BEED4, Traes_7DL_D4F07976C, Traes_7DL_D80BDC31F, Traes_7DL_D9741D88D, Traes_7DL_DA620801B, Traes_7DL_DAD2C2C1D, Traes_7DL_DB32ADFAE, Traes_7DL_DC0425A92, Traes_7DL_DD6325932, Traes_7DL_DF4C76175, Traes_7DL_DF9BB0988, Traes_7DL_E183F108C, Traes_7DL_E1D7A51C8, Traes_7DL_E2D79982F, Traes_7DL_E329E3B6E, Traes_7DL_E5EECE349, Traes_7DL_E62CF2BD6, Traes_7DL_E71974C9D, Traes_7DL_E72E480E5, Traes_7DL_E83413755, Traes_7DL_EA65A81E5,
Traes_7DL_EB4F0749E, Traes_7DL_EB66E1323, Traes_7DL_EBEF5B3FC, Traes_7DL_ED348696E, Traes_7DL_ED84C65D4, Traes_7DL_EDE77652A, Traes_7DL_EF8A95CB3, Traes_7DL_EFC5E2EDB, Traes_7DL_F0110933B, Traes_7DL_F08C3716A, Traes_7DL_F130DB97D, Traes_7DL_F2DDC826F, Traes_7DL_F2EF2631B, Traes_7DL_F2FEE31D9, Traes_7DL_F3CFECE99, Traes_7DL_F40C5C57D, Traes_7DL_F43F7A9A3, Traes_7DL_F44B92045, Traes_7DL_F51807989, Traes_7DL_F5534777D, Traes_7DL_F59C3F4D2, Traes_7DL_F8DAE8354, Traes_7DL_FA5960D35, Traes_7DL_FCCDB9A46, Traes_7DL_FDD56DA11,
Traes_7DL_FEA7D3672, Traes_7DL_FFD683594, Traes_7DS_00CC5CCBE, Traes_7DS_0167AFFA3, Traes_7DS_022563CD0, Traes_7DS_02539EB3B, Traes_7DS_0B0A211A9, Traes_7DS_0D1C03C27, Traes_7DS_12A052839, Traes_7DS_15727C232, Traes_7DS_174F64D6D, Traes_7DS_1A819E48F, Traes_7DS_1D4E52BA5, Traes_7DS_1E7BBCDCF, Traes_7DS_204714684, Traes_7DS_2058D75AB, Traes_7DS_2076C1B03, Traes_7DS_214FB356C, Traes_7DS_22DE624A5, Traes_7DS_23D6C6EAB, Traes_7DS_2452C1E32, Traes_7DS_24C563960, Traes_7DS_255D13EDA, Traes_7DS_25C514420, Traes_7DS_2C35AD504,
Traes_7DS_30494B8F4, Traes_7DS_31EE89717, Traes_7DS_3213DFA78, Traes_7DS_327FBC2CA, Traes_7DS_32DFD8F61, Traes_7DS_344FF0A7C, Traes_7DS_35603D8A8, Traes_7DS_36B6FFC36, Traes_7DS_3781B5210, Traes_7DS_3B08482C9, Traes_7DS_3CDBEB8A4, Traes_7DS_3E8479C28, Traes_7DS_4079CFD9B, Traes_7DS_40DD1FA1A, Traes_7DS_429141AD2, Traes_7DS_469ED3135, Traes_7DS_476B785E6, Traes_7DS_48925052E, Traes_7DS_48B1388C5, Traes_7DS_498361FF2, Traes_7DS_4C74C7016, Traes_7DS_4E2B39290, Traes_7DS_531E8B042, Traes_7DS_53584A6AD, Traes_7DS_538404789,
Traes_7DS_544F03AA8, Traes_7DS_560C3917F, Traes_7DS_56889FAD3, Traes_7DS_58D823190, Traes_7DS_595098E50, Traes_7DS_5CB1C2862, Traes_7DS_5D9AF2849, Traes_7DS_6233E5A7D, Traes_7DS_6334E98E0, Traes_7DS_6418D89A3, Traes_7DS_65CD11ECA, Traes_7DS_664703616, Traes_7DS_674455620, Traes_7DS_674C1055E, Traes_7DS_68E77A130, Traes_7DS_69758894C, Traes_7DS_6DFA5B7F2, Traes_7DS_6E9EFAF5F, Traes_7DS_6EF728BED, Traes_7DS_7254A96B4, Traes_7DS_730EED156, Traes_7DS_77A9E76D1, Traes_7DS_7EBBABC35, Traes_7DS_80059151A, Traes_7DS_80CF92C2D,
Traes_7DS_814109E8B, Traes_7DS_81C701348, Traes_7DS_820643E76, Traes_7DS_854130A78, Traes_7DS_8561F9C76, Traes_7DS_86586E87F, Traes_7DS_8756302A8, Traes_7DS_884757158, Traes_7DS_8908B158C, Traes_7DS_89324DD64, Traes_7DS_8B028A5CA, Traes_7DS_8B69EA343, Traes_7DS_8D518C81D, Traes_7DS_8EF34D883, Traes_7DS_9026A429E, Traes_7DS_91CCCF6DB, Traes_7DS_91CCCF6DB1, Traes_7DS_95B66A10F, Traes_7DS_967C54D2A, Traes_7DS_98015182B, Traes_7DS_985883968, Traes_7DS_9964AFE16, Traes_7DS_9B1872FDB, Traes_7DS_9CE871B3D, Traes_7DS_9DC25AF07,
Traes_7DS_9E676A2C7, Traes_7DS_9E687F5E3, Traes_7DS_A277A6C8F, Traes_7DS_A558EA678, Traes_7DS_A59C9FED1, Traes_7DS_A6A3547F2, Traes_7DS_A8E278FF2, Traes_7DS_AACE72A4B, Traes_7DS_AB84188F5, Traes_7DS_AF579B6E8, Traes_7DS_B0EA87765, Traes_7DS_B27C142A3, Traes_7DS_B287BBBD9, Traes_7DS_B4756536E, Traes_7DS_B60A2939F, Traes_7DS_B82B9C04E, Traes_7DS_BB0ADF07C, Traes_7DS_BD778D8E0, Traes_7DS_BF90D232B, Traes_7DS_C0290B141, Traes_7DS_C288B7233, Traes_7DS_C316A2F47, Traes_7DS_C3791E4E9, Traes_7DS_C8B29D1D2, Traes_7DS_C8DE00FB5,
Traes_7DS_C906512FB, Traes_7DS_CAB1BF6AC, Traes_7DS_CC1B47317, Traes_7DS_D046B30B4, Traes_7DS_D05C22D58, Traes_7DS_D07632828, Traes_7DS_D3223798B, Traes_7DS_D435DF316, Traes_7DS_D4DFDF981, Traes_7DS_D6EE90901, Traes_7DS_D6F0B73BD, Traes_7DS_D7903AFB0, Traes_7DS_D97817E6A, Traes_7DS_DA68E00EB, Traes_7DS_DAC187F5E, Traes_7DS_DF4C76175, Traes_7DS_E04AB9CAF, Traes_7DS_E2A582546, Traes_7DS_E2E326A44, Traes_7DS_E373FDD65, Traes_7DS_E597F781C, Traes_7DS_E5D9B199A, Traes_7DS_E5EC5D7FA, Traes_7DS_E6DA8CC34, Traes_7DS_E79C19A51,
Traes_7DS_EB0FB6E6F, Traes_7DS_EDB5F38F3, Traes_7DS_EDE1653DD, Traes_7DS_EFB144315, Traes_7DS_F257C0A3A, Traes_7DS_F30BDE73D, Traes_7DS_F4D10620C, Traes_7DS_F5343C374, Traes_7DS_F9B90357A, Traes_7DS_FC0E6F89B, Traes_7DS_FC3851C11, Traes_7DS_FE8BC1125, Traes_7DS_FF7C9C6FD
